Gut microbiome atlas model msp_1378: Sphingolipid metabolism
Organism: unclassified Oscillibacter (metagenomic species pangenome msp_1378)
3 reactions.
The model file names no subsystems; reactions are grouped by the subsystem or pathway that their identifiers have in BiGG, VMH, KEGG or MetaCyc, so a group may be only a fragment of its pathway.

- H2O + LacCer -> beta D-Galactose + Glucocerebroside in the cytosol. beta-D-Galactosyl-1,4-beta-D-glucosylceramide galactohydrolase (EC 3.2.1.23), no gene assigned.
- H2O + GM4 -> Neu5Ac + Cerebroside in the cytosol. Acylneuraminyl hydrolase (EC 3.2.1.18), no gene assigned.
- H2O + LacCer -> Galactose + Glucocerebroside in the cytosol. beta-D-Galactosyl-1,4-beta-D-glucosylceramide galactohydrolase (EC 3.2.1.23), no gene assigned.